Organism: Chenopodium quinoa
Source: MapMan bin assignment (PLAZA 5.0)

Genes assigned to this bin (2):
- AUR62042565
- LOC110735074 (EID1-like F-box protein 2)

MapMan bin: Protein homeostasis > ubiquitin-proteasome system > ubiquitin-fold protein conjugation > Cullin-based ubiquitylation complexes > SKP1-CUL1-FBX (SCF) E3 ubiquitin ligase complexes > F-BOX substrate adaptor activities > substrate adaptor (EDL)
Identifier: 19.2.2.8.1.4.2
Parent bin: Protein homeostasis > ubiquitin-proteasome system > ubiquitin-fold protein conjugation > Cullin-based ubiquitylation complexes > SKP1-CUL1-FBX (SCF) E3 ubiquitin ligase complexes > F-BOX substrate adaptor activities
